One subsystem of AGORA2 Loktanella vestfoldensis SMR4r, a genome-scale metabolic model of Loktanella vestfoldensis SMR4r, version 2.01: 21 reactions and 16 genes.
Reactions are grouped by the subsystem they have in other AGORA2 strains.

1. glucosamine-1-phosphate N-acetyltransferase, EC 2.3.1.157
   Acetyl-CoA + D-Glucosamine 1-phosphate -> N-Acetyl-D-glucosamine 1-phosphate + CoA + H+  (cytoplasm)
   Genes: LOKVESSMR4R_RS09030 and LOKVESSMR4R_RS09030

2. glutamine synthetase (uaaAgld), EC 6.3.1.2
   ATP + Ammonium + Undecaprenyl-diphospho-N-acetylmuramoyl-(N-acetylglucosamine)-L-alanyl-D-glutamyl-L-lysyl-D-alanyl-D-alanine -> ADP + H+ + phosphate + Undecaprenyl-diphospho-N-acetylmuramoyl-(N-acetylglucosamine)-L-alanyl-D-glutaminyl-L-lysyl-D-alanyl-D-alanine  (cytoplasm)
   Genes: LOKVESSMR4R_RS08595

3. Hexadecanoyl(palmitoyl)-glycerol-3-phosphate O-acyltransferase
   Glycerol 3-phosphate + fa6coa,Iso-C16:0 CoA Isohexadecanoyl-CoA <-> 1-hexadecanoyl-sn-glycerol 3-phosphate + CoA  (cytoplasm)
   Genes: LOKVESSMR4R_RS08150 and LOKVESSMR4R_RS14215

4. phosphoglucosamine mutase, EC 5.4.2.10
   D-Glucosamine 1-phosphate <-> D-Glucosamine 6-phosphate  (cytoplasm)
   Genes: LOKVESSMR4R_RS05115

5. Stearoyl-glycerol-3-phosphate O-acyltransferase
   Glycerol 3-phosphate + Stearoyl-CoA (n-C18:0CoA) -> 1-octadecanoyl-sn-glycerol 3-phosphate + CoA  (cytoplasm)
   Genes: LOKVESSMR4R_RS08150 and LOKVESSMR4R_RS14215

6. Tetradecanoyl-CoA(myristoyl)-glycerol-3-phosphate O-acyltransferase
   Glycerol 3-phosphate + Tetradecanoyl-CoA (n-C14:0CoA) <-> 1-tetradecanoyl-sn-glycerol 3-phosphate + CoA  (cytoplasm)
   Genes: LOKVESSMR4R_RS08150 and LOKVESSMR4R_RS14215

7. DTDP-4-Dehydrorhamnose 3, 5-Epimerase, EC 5.1.3.13
   dTDP-4-dehydro-6-deoxy-alpha-D-glucose(2-) -> dTDP-4-dehydro-6-deoxy-L-mannose(2-)  (cytoplasm)
   Genes: LOKVESSMR4R_RS05245 or LOKVESSMR4R_RS12095

8. UDP-N-acetylenolpyruvoylglucosamine reductase, EC 1.1.1.158
   H+ + NADPH + UDP-N-acetyl-3-O-(1-carboxyvinyl)-D-glucosamine -> NADP+ + UDP-N-acetylmuramate  (cytoplasm)
   Genes: LOKVESSMR4R_RS04945

9. UDP-N-acetylmuramoyl-L-alanine synthetase, EC 6.3.2.8
   L-alanine + ATP + UDP-N-acetylmuramate -> ADP + H+ + phosphate + UDP-N-acetylmuramoyl-L-alanine  (cytoplasm)
   Genes: LOKVESSMR4R_RS04935

10. UDP-N-acetylmuramoyl-L-alanyl-D-glutamate synthetase, EC 6.3.2.9
   ATP + D-Glutamate + UDP-N-acetylmuramoyl-L-alanine -> ADP + H+ + phosphate + UDP-N-acetylmuramoyl-L-alanyl-D-glutamate  (cytoplasm)
   Genes: LOKVESSMR4R_RS04910

11. UDP-N-acetylmuramoyl-L-alanyl-D-glutamyl-meso-2,6-diaminopimelate synthetase, EC 6.3.2.13
   meso-2,6-Diaminoheptanedioate + ATP + UDP-N-acetylmuramoyl-L-alanyl-D-glutamate -> ADP + H+ + phosphate + UDP-N-acetylmuramoyl-L-alanyl-D-gamma-glutamyl-meso-2,6-diaminopimelate  (cytoplasm)
   Genes: LOKVESSMR4R_RS04895

12. UDP-N-acetylmuramoyl-L-alanyl-D-glutamyl-meso-2,6-diaminopimeloyl-D-alanyl-D-alanine synthetase, EC 6.3.2.15
   D-Alanyl-D-alanine + ATP + UDP-N-acetylmuramoyl-L-alanyl-D-gamma-glutamyl-meso-2,6-diaminopimelate -> ADP + H+ + phosphate + UDP-N-acetylmuramoyl-L-alanyl-D-glutamyl-meso-2,6-diaminopimeloyl-D-alanyl-D-alanine  (cytoplasm)

13. phospho-N-acetylmuramoyl-pentapeptide-transferase (meso-2,6-diaminopimelate), EC 2.7.8.13
   Undecaprenyl phosphate + UDP-N-acetylmuramoyl-L-alanyl-D-glutamyl-meso-2,6-diaminopimeloyl-D-alanyl-D-alanine -> Undecaprenyl-diphospho-N-acetylmuramoyl-L-alanyl-D-glutamyl-meso-2,6-diaminopimeloyl-D-alanyl-D-alanine + UMP  (cytoplasm)
   Genes: LOKVESSMR4R_RS04905

14. UDP-N-acetylglucosamine-N-acetylmuramyl-(pentapeptide)pyrophosphoryl-undecaprenol N-acetylglucosamine transferase, EC 2.4.1.227
   UDP-N-acetyl-alpha-D-glucosamine(2-) + Undecaprenyl-diphospho-N-acetylmuramoyl-L-alanyl-D-glutamyl-meso-2,6-diaminopimeloyl-D-alanyl-D-alanine -> H+ + Undecaprenyl-diphospho-N-acetylmuramoyl-(N-acetylglucosamine)-L-ala-D-glu-meso-2,6-diaminopimeloyl-D-ala-D-ala + UDP  (cytoplasm)
   Genes: LOKVESSMR4R_RS04930

15. glutamine synthetase (uaagmda), EC 6.3.1.2
   ATP + Ammonium + Undecaprenyl-diphospho-N-acetylmuramoyl-(N-acetylglucosamine)-L-ala-D-glu-meso-2,6-diaminopimeloyl-D-ala-D-ala -> ADP + H+ + phosphate + Undecaprenyl-diphospho-N-acetylmuramoyl-(N-acetylglucosamine)-L-alanyl-D-glutaminyl-meso-2,6-diaminopimeloyl-D-alanyl-D-alanine  (cytoplasm)
   Genes: LOKVESSMR4R_RS08595

16. Peptidoglycan subunit synthesis
   Peptidoglycan polymer (n-1 subunits) + H+ + Undecaprenyl-diphospho-N-acetylmuramoyl-(N-acetylglucosamine)-L-ala-D-glu-meso-2,6-diaminopimeloyl-D-ala-D-ala -> Peptidoglycan polymer (n subunits) + CO2 + Undecaprenyl diphosphate  (cytoplasm)
   Genes: LOKVESSMR4R_RS14560

17. undecaprenyl-diphosphatase, EC 3.6.1.27
   H2O + Undecaprenyl diphosphate -> H+ + phosphate + Undecaprenyl phosphate  (cytoplasm)
   Genes: LOKVESSMR4R_RS16755

18. phospho-N-acetylmuramoyl-pentapeptide-transferase (gamma-glutamate), EC 2.7.8.13
   UDP-N-acetylmuramoyl-L-alanyl-gamma-D-glutamyl-L-lysyl-D-alanyl-D-alanine + Undecaprenyl phosphate -> Undecaprenyl-diphospho-N-acetylmuramoyl-L-alanyl-gamma-D-glutamyl-L-lysyl-D-alanyl-D-alanine + UMP  (cytoplasm)
   Genes: LOKVESSMR4R_RS04905

19. UDP-N-acetylglucosamine-N-acetylmuramyl-(pentapeptide)pyrophosphoryl-undecaprenol N-acetylglucosamine transferase, EC 2.4.1.227
   Undecaprenyl-diphospho-N-acetylmuramoyl-L-alanyl-gamma-D-glutamyl-L-lysyl-D-alanyl-D-alanine + UDP-N-acetyl-alpha-D-glucosamine(2-) -> H+ + Undecaprenyl-diphospho-N-acetylmuramoyl-(N-acetylglucosamine)-L-alanyl-gamma-D-glutamyl-L-lysyl-D-alanyl-D-alanine + UDP  (cytoplasm)
   Genes: LOKVESSMR4R_RS04930

20. glutamine synthetase (uaaGgla), EC 6.3.1.2
   ATP + Ammonium + Undecaprenyl-diphospho-N-acetylmuramoyl-(N-acetylglucosamine)-L-alanyl-gamma-D-glutamyl-L-lysyl-D-alanyl-D-alanine -> ADP + H+ + phosphate + Undecaprenyl-diphospho-N-acetylmuramoyl-(N-acetylglucosamine)-L-alanyl-D-isoglutaminyl-L-lysyl-D-alanyl-D-alanine  (cytoplasm)
   Genes: LOKVESSMR4R_RS08595

21. Undecaprenyl diphosphate synthase, EC 2.5.1.31
   Farnesyl diphosphate + 8 Isopentenyl diphosphate -> 8 Diphosphate + Undecaprenyl diphosphate  (cytoplasm)
   Genes: LOKVESSMR4R_RS06945

Genes: LOKVESSMR4R_RS09030, LOKVESSMR4R_RS08595, LOKVESSMR4R_RS08150, LOKVESSMR4R_RS14215, LOKVESSMR4R_RS04905, LOKVESSMR4R_RS14560, LOKVESSMR4R_RS05115, LOKVESSMR4R_RS05245, LOKVESSMR4R_RS12095, LOKVESSMR4R_RS04895, LOKVESSMR4R_RS04930, LOKVESSMR4R_RS04910, LOKVESSMR4R_RS04935, LOKVESSMR4R_RS04945, LOKVESSMR4R_RS16755, LOKVESSMR4R_RS06945

Subsystem: Cell wall biosynthesis